Polyunsaturated fatty acid biosynthesis in Bucorvus abyssinicus

Class: Lipid metabolism. Proteins placed by automatic annotation (unreviewed entries).

Other members. Genes: Fads1_1 (BUCABY_R13831, A0A7K4Y634)
